EMBL GEMs Pelagibacterium luteolum CGMCC 1 10267: Glycolysis
Organism: Pelagibacterium luteolum CGMCC 1 10267
3 reactions and 4 genes.
The model file names no subsystems; reactions are grouped by the subsystem or pathway that their identifiers have in BiGG, VMH, KEGG or MetaCyc, so a group may be only a fragment of its pathway.

- ATP + 2 H+ + 2-Dehydro-D-gluconate -> ADP + 6-Phospho-2-dehydro-D-gluconate in the cytosol. Dehydrogluconokinase (EC 2.7.1.13), encoded by WP_090589888.1.
- NADPH + 6-Phospho-2-dehydro-D-gluconate <-> 6-Phospho-D-gluconate + 2 H+ + NADP+ in the cytosol. Phosphogluconate 2 dehydrogenase (EC 1.1.1.43), encoded by WP_090590254.1.
- FAD [cytosol] + D-Gluconate [periplasm] <-> FADH2 [cytosol] + 2-Dehydro-D-gluconate [periplasm]. GADktpp (EC 1.1.99.3), encoded by WP_090592830.1 and WP_090592833.1.

Genes: WP_090589888.1, WP_090592830.1, WP_090592833.1, WP_090590254.1